Tetrahydrofolate biosynthesis in Paenibacillus baekrokdamisoli

Class: Cofactor biosynthesis. Proteins placed by automatic annotation (unreviewed entries).

Sub-pathway: 2-amino-4-hydroxy-6-hydroxymethyl-7,8-dihydropteridine diphosphate from 7,8-dihydroneopterin triphosphate
Step 3 of 4: dihydroneopterin aldolase (EC 4.1.2.25). Genes: folB (Back11_46590, A0A3G9JJZ9)
  7,8-dihydroneopterin = 6-hydroxymethyl-7,8-dihydropterin + glycolaldehyde [RHEA:10540]
Step 4 of 4: 2-amino-4-hydroxy-6-hydroxymethyldihydropteridine diphosphokinase (EC 2.7.6.3). Genes: folK (Back11_46580, A0A3G9JEB6)
  6-hydroxymethyl-7,8-dihydropterin + ATP = (7,8-dihydropterin-6-yl)methyl diphosphate + AMP + H(+) [RHEA:11412]

Sub-pathway: 7,8-dihydrofolate from 2-amino-4-hydroxy-6-hydroxymethyl-7,8-dihydropteridine diphosphate and 4-aminobenzoate
Step 1 of 2: dihydropteroate synthase (EC 2.5.1.15). Genes: sul (Back11_46600, A0A3G9J4N9)
  (7,8-dihydropterin-6-yl)methyl diphosphate + 4-aminobenzoate = 7,8-dihydropteroate + diphosphate [RHEA:19949]

Sub-pathway: 5,6,7,8-tetrahydrofolate from 7,8-dihydrofolate
Step 1 of 1: dihydrofolate reductase (EC 1.5.1.3). Genes: folA (Back11_12660, A0A3G9J253)
  (6S)-5,6,7,8-tetrahydrofolate + NADP(+) = 7,8-dihydrofolate + NADPH + H(+) [RHEA:15009]
